One subsystem of EMBL GEMs Negativibacillus massiliensis Marseille P3213, a genome-scale metabolic model of Negativibacillus massiliensis Marseille P3213: 27 reactions and 11 genes.
The model file names no subsystems; reactions are grouped by the subsystem or pathway that their identifiers have in BiGG, VMH, KEGG or MetaCyc, so a group may be only a fragment of its pathway.

reaction | equation | compartment | EC | gene rule | PMID
Chloride transport out via proton antiport (2:1) (periplasm) | H+ [cytosol] + 2 Chloride [periplasm] -> 2 Chloride [cytosol] + H+ [periplasm] | several | - | BQ5375_RS10905 | -
Copper transport in via permease (no H+) | Cu2+ [periplasm] -> Cu2+ [cytosol] | several | - | BQ5375_RS07450 | -
Potassium transport in via proton symport (periplasm) | H+ [periplasm] + Potassium [periplasm] -> H+ [cytosol] + Potassium [cytosol] | several | - | BQ5375_RS01895 | -
Magnesium (Mg+2) transport in/out via proton antiport (periplasm) | 2 H+ [cytosol] + Magnesium [periplasm] <-> Magnesium [cytosol] + 2 H+ [periplasm] | several | - | - | -
Magnesium (Mg+2) ABC transporter (ubtake, periplasm) | ATP [cytosol] + H2O [cytosol] + Magnesium [periplasm] -> ADP [cytosol] + H+ [cytosol] + Magnesium [cytosol] + Phosphate [cytosol] | several | 3.6.3.2 | BQ5375_RS08775 or mgtA or WP_022132454.1 or BQ5375_RS08895 | -
Sodium transport out via proton antiport (cytoplasm to periplasm) | Sodium [cytosol] + H+ [periplasm] -> H+ [cytosol] + Sodium [periplasm] | several | - | BQ5375_RS09350 | -
Ammonia reversible transport (periplasm) | Ammonium [periplasm] <-> Ammonium [cytosol] | several | - | none (spontaneous) | -
O2 transport via diffusion (periplasm) | O2 [periplasm] <-> O2 [cytosol] | several | - | none (spontaneous) | -
Phosphate reversible transport via symport (periplasm) | H+ [periplasm] + Phosphate [periplasm] <-> H+ [cytosol] + Phosphate [cytosol] | several | - | - | -
Salmochelin S4 Fe III transport via ABC system periplasm | ATP [cytosol] + H2O [cytosol] + Salmochelin-S4-Fe-III [periplasm] -> ADP [cytosol] + H+ [cytosol] + Phosphate [cytosol] + Salmochelin-S4-Fe-III [cytosol] | several | - | - | -
Salmochelin S4 Fe III reduction Fe III unloading | Reduced FMN + 2 Salmochelin-S4-Fe-III -> 2 Fe2+ + FMN + 2 H+ + 2 Salmochelin-S4 | cytosol | - | - | -
Iron (Fe+2) transport out via proton antiport (periplasm) | Fe2+ [cytosol] + H+ [periplasm] -> H+ [cytosol] + Fe2+ [periplasm] | several | - | BQ5375_RS13655 | -
Iron (II) transport via ABC system (periplasm) | ATP [cytosol] + H2O [cytosol] + Fe2+ [periplasm] -> ADP [cytosol] + Fe2+ [cytosol] + H+ [cytosol] + Phosphate [cytosol] | several | - | obgE | -
Iron (+2) transport in via permease (no H+) | Fe2+ [periplasm] -> Fe2+ [cytosol] | several | - | BQ5375_RS07450 | -
Ferroxidase | 4 Fe2+ + 4 H+ + O2 -> 4 Fe3+ + 2 H2O | periplasm | 1.16.3.1 | - | -
Salmochelin S4 transport secretion periplasm | H+ [periplasm] + Salmochelin-S4 [periplasm] -> H+ [cytosol] + Salmochelin-S4 [extracellular space] | several | - | - | -
Cadmium (Cd+2) transport out via proton antiport (periplasm) | Cadmium [cytosol] + H+ [periplasm] -> H+ [cytosol] + Cadmium [periplasm] | several | - | BQ5375_RS13655 | -
Cadmium (+2) transport in via permease (no H+) | Cadmium [periplasm] -> Cadmium [cytosol] | several | - | BQ5375_RS07450 | -
Cobalt (Co+2) transport out via proton antiport (periplasm) | Co2+ [cytosol] + H+ [periplasm] -> H+ [cytosol] + Co2+ [periplasm] | several | - | BQ5375_RS13655 | -
Cobalt transport in via permease (no H+) | Co2+ [periplasm] -> Co2+ [cytosol] | several | - | BQ5375_RS07450 | -
Manganese (Mn+2) transport out via proton antiport (periplasm) | Mn2+ [cytosol] + H+ [periplasm] -> H+ [cytosol] + Mn2+ [periplasm] | several | - | BQ5375_RS13655 | -
Manganese transport in via permease (no H+) | Mn2+ [periplasm] -> Mn2+ [cytosol] | several | - | BQ5375_RS07450 | -
Nickle (Ni+2) transport out via proton antiport (periplasm) | Nickel [cytosol] + H+ [periplasm] -> H+ [cytosol] + Nickel [periplasm] | several | - | BQ5375_RS13655 | -
Nickel transport via ABC system (uptake, periplasm) | ATP [cytosol] + H2O [cytosol] + Nickel [periplasm] -> ADP [cytosol] + H+ [cytosol] + Nickel [cytosol] + Phosphate [cytosol] | several | 3.6.3.24 | mgtA | -
Zinc (Zn+2) ABC transporter, efflux (periplasm) | ATP [cytosol] + H2O [cytosol] + Zinc [cytosol] -> ADP [cytosol] + H+ [cytosol] + Phosphate [cytosol] + Zinc [periplasm] | several | 3.6.3.5 | BQ5375_RS13870 | -
Zinc transport in via permease (no H+) | Zinc [periplasm] -> Zinc [cytosol] | several | - | BQ5375_RS07450 | -
Zinc (Zn+2) transport out via proton antiport (periplasm) | Zinc [cytosol] + H+ [periplasm] -> H+ [cytosol] + Zinc [periplasm] | several | - | BQ5375_RS13655 | -

Genes: BQ5375_RS13655, BQ5375_RS07450, BQ5375_RS10905, obgE, BQ5375_RS01895, BQ5375_RS08775, mgtA, WP_022132454.1, BQ5375_RS08895, BQ5375_RS09350, BQ5375_RS13870

Subsystem: Inorganic Ion Transport and Metabolism